2792979.9 (emmamglass/bacterialvaginosis_interactions): Taurine and hypotaurine metabolism
Organism: Gardnerella swidsinskii
3 reactions and 2 genes.
The model file names no subsystems; reactions are grouped by the subsystem or pathway that their identifiers have in BiGG, VMH, KEGG or MetaCyc, so a group may be only a fragment of its pathway.
Gene identifiers with a prefix, such as gva:HMPREF0424_0624, appear to be sequence matches in KEGG and can belong to other species.

- Phosphate + Acetyl-CoA <-> CoA + Acetylphosphate in the cytosol. Acetyl-Coa:Phosphate Acetyltransferase (EC 2.3.1.8), encoded by gva:HMPREF0424_0624.
- ATP + Acetate <-> ADP + Acetylphosphate in the cytosol. Acetate Kinase (Ec:2.7.2.1) (EC 2.7.2.15), encoded by gva:HMPREF0424_0623.
- Cysteamine + O2 <-> Hypotaurine + H+ in the cytosol. Cysteamine:oxygen oxidoreductase (EC 1.13.11.19), no gene assigned.